Enterobacterial common antigen biosynthesis in Atlantibacter hermannii NBRC 105704

Class: Bacterial outer membrane biogenesis. Proteins placed by automatic annotation (unreviewed entries).

Member: dTDP-4-amino-4,6-dideoxygalactose transaminase (EC 2.6.1.59). Genes: rffA (EH105704_17_00480, H5V6I9)
  dTDP-4-amino-4,6-dideoxy-alpha-D-galactose + 2-oxoglutarate = dTDP-4-dehydro-6-deoxy-alpha-D-glucose + L-glutamate [RHEA:10368]
Member: UDP-N-acetylglucosamine 2-epimerase (non-hydrolyzing) (EC 5.1.3.14). Genes: wecB (EH105704_17_00530, H5V6J4)
  UDP-N-acetyl-alpha-D-glucosamine = UDP-N-acetyl-alpha-D-mannosamine [RHEA:17213]
Member: UDP-N-acetyl-D-mannosamine dehydrogenase (EC 1.1.1.336). Genes: wecC (EH105704_17_00520, H5V6J3)
  UDP-N-acetyl-alpha-D-mannosamine + 2 NAD(+) + H2O = UDP-N-acetyl-alpha-D-mannosaminouronate + 2 NADH + 3 H(+) [RHEA:25780]
Member: UDP-N-acetylglucosamine--undecaprenyl-phosphate N-acetylglucosaminephosphotransferase (EC 2.7.8.33). Genes: wecA (EH105704_17_00550, H5V6J6)
  di-trans,octa-cis-undecaprenyl phosphate + UDP-N-acetyl-alpha-D-glucosamine = N-acetyl-alpha-D-glucosaminyl-di-trans,octa-cis-undecaprenyl diphosphate + UMP [RHEA:28090]
Member: lipopolysaccharide N-acetylmannosaminouronosyltransferase (EC 2.4.1.180). Genes: wecG (EH105704_17_00440, H5V6I5)
  UDP-N-acetyl-alpha-D-mannosaminouronate + N-acetyl-alpha-D-glucosaminyl-di-trans,octa-cis-undecaprenyl diphosphate = beta-D-ManNAcA-(1->4)-alpha-D-GlcNAc-di-trans,octa-cis-undecaprenyl diphosphate + UDP + H(+) [RHEA:28366]
Member: TDP-N-acetylfucosamine:lipid II N-acetylfucosaminyltransferase (EC 2.4.1.325). Genes: wecF (EH105704_17_00460, H5V6I7)
  beta-D-ManNAcA-(1->4)-alpha-D-GlcNAc-di-trans,octa-cis-undecaprenyl diphosphate + dTDP-4-acetamido-4,6-dideoxy-alpha-D-galactose = alpha-D-FucNAc4-(1->4)-beta-D-ManNAcA-(1->4)-D-GlcNAc-undecaprenyl diphosphate + dTDP + H(+) [RHEA:28759]
Other members. Genes: yiaH (EH105704_04_00940, H5V1J5), wzyE (EH105704_17_00450, H5V6I6), wzxE (EH105704_17_00470, H5V6I8), wzzE (EH105704_17_00540, H5V6J5)
